MapMan bin: Cellular respiration > oxidative phosphorylation > NADH dehydrogenase complex > non-core modules > component P2
Species: Zea mays
Database: MapMan bin assignment (MapMan store resource 537)
Identifier: 2.4.1.4.9
Parent bin: Cellular respiration > oxidative phosphorylation > NADH dehydrogenase complex > non-core modules

Genes assigned to this bin (4):
- LOC100276151 (F1F0-ATPase inhibitor protein)
- Zm00001d009524
- Zm00001d024575
- LOC100276678 (F1F0-ATPase inhibitor protein)
